Molybdopterin biosynthesis in Methylomonas denitrificans

Class: Cofactor biosynthesis. Proteins placed by automatic annotation (unreviewed entries).

Member: molybdopterin synthase (EC 2.8.1.12). Genes: JT25_011755 (A0A126T4Y6)
  2 [molybdopterin-synthase sulfur-carrier protein]-C-terminal-Gly-aminoethanethioate + cyclic pyranopterin phosphate + H2O = molybdopterin + 2 [molybdopterin-synthase sulfur-carrier protein]-C-terminal Gly-Gly + 2 H(+) [RHEA:26333]
Member: molybdopterin molybdotransferase (EC 2.10.1.1). Genes: JT25_008495 (A0A126T381), JT25_022395 (A0A140E725)
  adenylyl-molybdopterin + molybdate = Mo-molybdopterin + AMP + H(+) [RHEA:35047]
Member: GTP 3',8-cyclase (EC 4.1.99.22). Genes: moaA (JT25_007105, A0A126T2E3)
  GTP + AH2 + S-adenosyl-L-methionine = (8S)-3',8-cyclo-7,8-dihydroguanosine 5'-triphosphate + 5'-deoxyadenosine + L-methionine + A + H(+) [RHEA:49576]
Member: cyclic pyranopterin monophosphate synthase (EC 4.6.1.17). Genes: moaC (JT25_011765, A0A126T4Z1)
  (8S)-3',8-cyclo-7,8-dihydroguanosine 5'-triphosphate = cyclic pyranopterin phosphate + diphosphate [RHEA:49580]
Other members. Genes: JT25_007635 (A0A126T2Q8)
